L-threonine degradation via propanoate pathway in Ileibacterium valens

Class: Amino-acid degradation. Proteins placed by automatic annotation (unreviewed entries).

Sub-pathway: propanoate from L-threonine
Step 1 of 4: threonine ammonia-lyase (EC 4.3.1.19). Genes: BO222_12015 (A0A1U7ND27)
  L-threonine = 2-oxobutanoate + NH4(+) [RHEA:22108]
